# Fructose and mannose metabolism - Tessaracoccus defluvii
KEGG pathway tdf00051
Organism: Tessaracoccus defluvii (Prokaryotes > Bacteria > Actinomycetota > Tessaracoccus)
Derived from the reference map by orthology, which does not show that the pathway is active here.
Class: Metabolism > Carbohydrate metabolism

GDP-Man biosynthesis, Fru-6P => GDP-Man (module M01000, complete in this genome)
1) D-Fructose 6-phosphate <=> D-Mannose 6-phosphate. D-Mannose 6-phosphate <=> D-Fructose 6-phosphate (R00772, EC 5.3.1.8). Catalysed by mannose-6-phosphate isomerase: manA (H9L22_11480).
2) D-Mannose 6-phosphate <=> D-Mannose 1-phosphate (R01818, EC 5.4.2.8). Catalysed by phosphomannomutase: manB (H9L22_08535).
3) D-Mannose 1-phosphate => GDP-mannose. GTP + D-Mannose 1-phosphate <=> Diphosphate + GDP-mannose (R00885, EC 2.7.7.13). Catalysed by mannose-1-phosphate guanylyltransferase: H9L22_08570.

Further reactions
D-Fructose => D-Fructose 6-phosphate. ATP + D-Fructose <=> ADP + D-Fructose 6-phosphate (R00760, EC 2.7.1.4). Catalysed by fructokinase: H9L22_02895.
D-Fructose 6-phosphate => D-Fructose 1,6-bisphosphate. ATP + D-Fructose 6-phosphate <=> ADP + D-Fructose 1,6-bisphosphate (R00756, EC 2.7.1.11). Catalysed by 6-phosphofructokinase 1: H9L22_06225; ATP-dependent phosphofructokinase / diphosphate-dependent phosphofructokinase: H9L22_16995.
D-Fructose 6-phosphate <=> D-Fructose 1,6-bisphosphate. Diphosphate + D-Fructose 6-phosphate <=> Orthophosphate + D-Fructose 1,6-bisphosphate (R00764, EC 2.7.1.90). Catalysed by diphosphate-dependent phosphofructokinase: H9L22_05625; ATP-dependent phosphofructokinase / diphosphate-dependent phosphofructokinase: H9L22_16995.
D-Fructose 1,6-bisphosphate <=> D-Glyceraldehyde 3-phosphate. D-Fructose 1,6-bisphosphate <=> Glycerone phosphate + D-Glyceraldehyde 3-phosphate (R01068, EC 4.1.2.13). Catalysed by fructose-bisphosphate aldolase, class II: fbaA (H9L22_11940).
D-Glyceraldehyde 3-phosphate <=> Glycerone phosphate (R01015, EC 5.3.1.1). Catalysed by triosephosphate isomerase (TIM): H9L22_03140.
D-Fructose 1-phosphate <=> Glycerone phosphate + D-Glyceraldehyde (R02568, EC 4.1.2.13). Catalysed by fructose-bisphosphate aldolase, class II: fbaA.
D-Fructose 1-phosphate => D-Fructose 1,6-bisphosphate. ATP + D-Fructose 1-phosphate <=> ADP + D-Fructose 1,6-bisphosphate (R13203, EC 2.7.1.56). Catalysed by 1-phosphofructokinase: H9L22_13420.
Fructan => D-Fructose. Fructan(n+1) + H2O <=> D-Fructose + Fructan(n) (R00879, EC 3.2.1.80). Catalysed by fructan beta-fructosidase: H9L22_11405.
L-Rhamnose <=> L-Rhamnulose (R02437, EC 5.3.1.14). Catalysed by L-rhamnose isomerase / sugar isomerase: rhaI (H9L22_10140).
L-Rhamnulose => L-Rhamnulose 1-phosphate. ATP + L-Rhamnulose <=> ADP + L-Rhamnulose 1-phosphate (R03014, EC 2.7.1.5). Catalysed by rhamnulokinase: H9L22_10145, H9L22_11865.
D-Sorbitol <=> D-Fructose. D-Sorbitol + NAD+ <=> D-Fructose + NADH + H+ (R00875, EC 1.1.1.14). Catalysed by L-iditol 2-dehydrogenase: H9L22_07000.
alpha-D-Glucose <=> D-Fructose (R00878, EC 5.3.1.5). Catalysed by xylose isomerase: H9L22_15135.
Sorbitol 6-phosphate <=> D-Fructose 6-phosphate. Sorbitol 6-phosphate + NAD+ <=> D-Fructose 6-phosphate + NADH + H+ (R07133, EC 1.1.1.140). Catalysed by sorbitol-6-phosphate 2-dehydrogenase: H9L22_11690.
D-Sorbitol => alpha-D-Glucose. D-Sorbitol + Oxygen <=> alpha-D-Glucose + Hydrogen peroxide (R11620, EC 1.1.3.41). Catalysed by alditol oxidase: H9L22_06490.
L-Fucose <=> L-Fuculose (R03163, EC 5.3.1.25, 5.3.1.3). Catalysed by L-fucose/D-arabinose isomerase: H9L22_11870.
D-Allose 6-phosphate <=> D-Allulose 6-phosphate (R09030, EC 5.3.1.6). Catalysed by ribose 5-phosphate isomerase B: rpiB (H9L22_04845), H9L22_07985.
alpha-L-Fucopyranose <=> beta-L-Fucopyranose (R10764, EC 5.1.3.29). Catalysed by L-fucose mutarotase: H9L22_11850.
D-Mannitol 1-phosphate <=> D-Fructose 6-phosphate. D-Mannitol 1-phosphate + NAD+ <=> D-Fructose 6-phosphate + NADH + H+ (R00758, EC 1.1.1.17). Catalysed by mannitol-1-phosphate 5-dehydrogenase: H9L22_11665.
Mannitol <=> D-Fructose. Mannitol + NAD+ <=> D-Fructose + NADH + H+ (R00868, EC 1.1.1.67). Catalysed by mannitol 2-dehydrogenase: H9L22_16345.
D-Mannitol 1-phosphate <=> Mannitol. D-Mannitol 1-phosphate + H2O <=> Mannitol + Orthophosphate (R02167, EC 3.1.3.22). Catalysed by mannitol-1-/sugar-/sorbitol-6-phosphatase: H9L22_16360.
Mannitol => D-Mannitol 1-phosphate. Protein N(pi)-phospho-L-histidine + Mannitol <=> Protein histidine + D-Mannitol 1-phosphate (R02704, EC 2.7.1.197). Catalysed by mannitol PTS system EIICBA or EIICB component: H9L22_07005.

Modules complete in this genome
GDP-Man biosynthesis, Fru-6P => GDP-Man (M01000)
